Organism: Geobacter pickeringii. Proteins placed by automatic annotation (unreviewed entries).

Sub-pathway: 1-deoxy-D-xylulose 5-phosphate from D-glyceraldehyde 3-phosphate and pyruvate
Step 1 of 1: 1-deoxy-D-xylulose-5-phosphate synthase (EC 2.2.1.7). Genes: dxs (GPICK_07275, A0A0B5BDH8), dxs (GPICK_04075, A0A0B5BDP6)
  D-glyceraldehyde 3-phosphate + pyruvate + H(+) = 1-deoxy-D-xylulose 5-phosphate + CO2 [RHEA:12605]

Pathway: 1-deoxy-D-xylulose 5-phosphate biosynthesis (metabolic intermediate biosynthesis) in Geobacter pickeringii.
